Organism: Pedobacter ginsenosidimutans. Proteins placed by automatic annotation (unreviewed entries).

Sub-pathway: N(2)-acetyl-L-ornithine from L-glutamate
Step 2 of 4: acetylglutamate kinase (EC 2.7.2.8). Genes: argB (ASU31_07845, A0A0T5VS67)
  N-acetyl-L-glutamate + ATP = N-acetyl-L-glutamyl 5-phosphate + ADP [RHEA:14629]
Step 3 of 4: N-acetyl-gamma-glutamyl-phosphate reductase (EC 1.2.1.38). Genes: argC (ASU31_07865, A0A0T5VS81)
  N-acetyl-L-glutamate 5-semialdehyde + phosphate + NADP(+) = N-acetyl-L-glutamyl 5-phosphate + NADPH + H(+) [RHEA:21588]

Sub-pathway: carbamoyl phosphate from bicarbonate
Step 1 of 1: carbamoyl-phosphate synthase (glutamine-hydrolyzing) (EC 6.3.5.5). Genes: carA (ASU31_13055, A0A0T5VQY3)
  hydrogencarbonate + L-glutamine + 2 ATP + H2O = carbamoyl phosphate + L-glutamate + 2 ADP + phosphate + 2 H(+) [RHEA:18633]
  L-glutamine + H2O = L-glutamate + NH4(+) [RHEA:15889]

Sub-pathway: L-arginine from L-ornithine and carbamoyl phosphate
Step 3 of 3: argininosuccinate lyase (EC 4.3.2.1). Genes: argH (ASU31_07825, A0A0T5VS79)
  2-(N(omega)-L-arginino)succinate = fumarate + L-arginine [RHEA:24020]

Not placed at a step:
Member: N-succinylornithine carbamoyltransferase (EC 2.1.3.11). Genes: argF' (ASU31_07850, A0A0T5VSK2)
  N(2)-succinyl-L-ornithine + carbamoyl phosphate = N(2)-succinyl-L-citrulline + phosphate + H(+) [RHEA:25884]
Other members. Genes: ASU31_07870 (A0A0T5VSA4)

Pathway: L-arginine biosynthesis (amino-acid biosynthesis) in Pedobacter ginsenosidimutans.
